Organism: Nonomuraea mesophila. Proteins placed by automatic annotation (unreviewed entries).

Sub-pathway: sulfite from sulfate
Step 1 of 3: sulfate adenylyltransferase (EC 2.7.7.4). Genes: cysN (E1295_32000, A0A4R5EZG2)
  sulfate + ATP + H(+) = adenosine 5'-phosphosulfate + diphosphate [RHEA:18133]
Step 2 of 3: adenylyl-sulfate kinase (EC 2.7.1.25). Genes: cysC (E1295_31940, A0A4R5EZY0)
  adenosine 5'-phosphosulfate + ATP = 3'-phosphoadenylyl sulfate + ADP + H(+) [RHEA:24152]

Pathway: hydrogen sulfide biosynthesis (sulfur metabolism) in Nonomuraea mesophila.
